Organism: Chenopodium quinoa
Source: MapMan bin assignment (PLAZA 5.0)

Genes assigned to this bin (2):
- AUR62020252
- LOC110688144 (bifunctional nitrilase/nitrile hydratase NIT4A)

MapMan bin: Clade-specific metabolism > Brassicaceae > glucosinolate degradation > nitrilase
Identifier: 30.1.2.5
Parent bin: Clade-specific metabolism > Brassicaceae > glucosinolate degradation
